EMBL GEMs Magnetospirillum magneticum AMB 1, a genome-scale metabolic model of Magnetospirillum magneticum AMB 1: subsystems with one or two reactions
The model file names no subsystems; reactions are grouped by the subsystem or pathway that their identifiers have in BiGG, VMH, KEGG or MetaCyc, so a group may be only a fragment of its pathway.

Benzoate degradation
- CoA + 3-Oxoadipyl-CoA -> Acetyl-CoA + Succinyl-CoA in the cytosol. 3-oxoadipyl-CoA thiolase (EC 2.3.1.174), encoded by WP_011383284.1 or WP_011385133.1.

Galactose metabolism
- H2O + Lactose-6-phosphate -> D-Glucose + D-Galactose 6-phosphate in the cytosol. 6-phospho-beta-galactosidase, encoded by WP_011382666.1.
- D-Galactose 6-phosphate <-> D-Tagatose 6-phosphate in the cytosol. Galactose-6-phosphate isomerase, no gene assigned.

Aminosugars metabolism
- N-Acetyl-D-glucosamine 6-phosphate <-> N-Acetyl-D-glucosamine 1-phosphate in the cytosol. Phosphoacetylglucosamine mutase (EC 5.4.2.3), no gene assigned.

Propanoate metabolism
- ATP + CoA + Propionate (n-C3:0) -> AMP + Propanoyl-CoA + Diphosphate in the cytosol. Acetyl-CoA synthase (propionate) (EC 6.2.1.17), encoded by WP_011383023.1 or WP_011384701.1 or WP_083763599.1.

Coenzymes and prosthetic groups
- 5-amino-1-(5-phospho-D-ribosyl)imidazole + H2O -> 4-Amino-5-hydroxymethyl-2-methylpyrimidine + Glycolaldehyde + 0.5 O2 + Phosphate in the cytosol. 4 amino 5 hydroxymethyl 2 methylpyrimidine synthetase, encoded by WP_043743084.1.

Purine metabolism (De novo)
- 5-amino-1-(5-phospho-D-ribosyl)imidazole + ATP + CO2 + H2O -> 5-amino-1-(5-phospho-D-ribosyl)imidazole-4-carboxylate + ADP + 2 H+ + Phosphate in the cytosol. Phosphoribosylaminoimidazole carboxylase  ATP dependent, encoded by WP_011384599.1 and WP_011384600.1.

Redox Metabolism
- Formaldehyde + H2O + NAD+ -> Formate + 2 H+ + NADH in the cytosol. Aldehyde dehydrogenase  formaldehyde  NAD (EC 1.2.1.46), encoded by WP_011385953.1.

Tryptophan metabolism
- H2O + NAD+ + Indole 3 acetaldehyde -> 2 H+ + NADH + Indole 3 acetate in the cytosol. Aldehyde dehydrogenase (indole-3-acetaldehyde, NAD) (EC 1.2.1.3), no gene assigned.
- 2-Oxoglutarate + L-Tryptophan <-> L-Glutamate + Indolepyruvate in the cytosol. Tryptophan transaminase (EC 2.6.1.27), encoded by WP_050750808.1.

Sulfur metabolism
- Adenosine 5'-phosphosulfate + Reduced thioredoxin -> AMP + 2 H+ + Sulfite + Oxidized thioredoxin in the cytosol. Adenosine 5'-phosphosulfate reductase; (EC 1.8.4.10), encoded by WP_011384608.1.

Aromatic Compounds Degradation, Toluene Pathway
- O2 + Catechol -> 2-Hydroxymuconate semialdehyde in the cytosol. Catechol 2 3 dioxygenase (EC 1.13.11.2), no gene assigned.
- H2O + 2-Hydroxymuconate semialdehyde -> Formate + 2 H+ + 2-Oxopent-4-enoate in the cytosol. 2 hydroxymuconic semi aldehyde (EC 3.7.1.9), encoded by WP_011383731.1.

Cellulose Metabolism
- Phosphate + Cellobiose <-> D-Glucose 1-phosphate + D-Glucose in the cytosol. Cellobiose phosphorylase (EC 2.4.1.20), no gene assigned.

Glycine, serine and threonine metabolism
- Hydrogen sulfide + L-Serine -> L-Cysteine + H2O in the cytosol. L-cysteine (EC 4.2.1.22), encoded by WP_011384252.1.

Purine metabolism
- ATP + Deoxyguanosine -> ADP + DGMP + H+ in the cytosol. Deoxyguanosine kinase (EC 2.7.1.113, 2.7.1.145, 2.7.1.74), no gene assigned.

Phenylacetyl-CoA pathway
- CoA + 2 H2O + 1,2-Dihydroxy-1,2-dihydrophenylacetyl-CoA -> (3S)-3-Hydroxyadipyl-CoA + Acetyl-CoA + H+ + H2 in the cytosol. 1,2-Dihydroxy-1,2-dihydrophenylacetyl-CoA Hydratase/Isomerase/Ketothiolase complex, encoded by WP_011382620.1 and WP_011382625.1 and WP_011385133.1.

Riboflavin metabolism
- GTP + 3 H2O -> Formate + 2 H+ + Diphosphate + 2 5 Diamino 6 hydroxy 4 5 phosphoribosylamino pyrimidine in the cytosol. GTP cyclohydrolase II, encoded by WP_011382468.1.
- H+ + H2O + 2 5 Diamino 6 hydroxy 4 5 phosphoribosylamino pyrimidine -> 5-Amino-6-(5'-phosphoribosylamino)uracil + Ammonium in the cytosol. Diaminohydroxyphosphoribosylaminopyrimidine deaminase, encoded by WP_043744341.1.

Methane metabolism
- Formate + NAD+ -> CO2 + NADH in the cytosol. Formate dehydrogenase (EC 1.2.1.2), encoded by WP_011385046.1 and WP_011386172.1.

Phosphate and sulfur
- O2 + Taurine + Flavin mononucleotide reduced -> FMN + H+ + H2O + Sulfite + Aminoacetaldehyde in the cytosol. FMN dependent monooxygenase  taurine, no gene assigned.

Respiratory chain
- NADP+ + Reduced ferredoxin <-> H+ + NADPH + Oxidized ferredoxin in the cytosol. FRDO (EC 1.18.1.2), no gene assigned.

Glyoxylate and dicarboxylate metabolism
- Glyoxylate + H2O + NAD+ -> 2 H+ + NADH + Oxalate in the cytosol. Glyoxylate oxidase, encoded by WP_011385953.1.

Glycerolipid metabolism
- D-Glyceraldehyde + H2O + NAD+ -> (R)-Glycerate + 2 H+ + NADH in the cytosol. D-Glyceraldehyde dehydrogenase (EC 1.2.1.3), encoded by WP_011385953.1.

Glutathione metabolism
- 2 Reduced glutathione + Hydrogen peroxide -> Oxidized glutathione + 2 H2O in the cytosol. Glutathione peridoxase (EC 1.11.1.9), encoded by WP_011385985.1.

Butanoate metabolism
- CO2 + H2O <-> H+ + Bicarbonate in the cytosol. HCO3 equilibration reaction (EC 4.2.1.1), encoded by WP_011386590.1 (can also be spontaneous).

Tyrosine metabolism
- 2-Hydroxyhepta-2-4-dienedioate <-> 2-Oxohept-3-ene-1,7-dioate in the cytosol. 2-hydroxyhepta-2,4-diene-1,7-dioate isomerase, encoded by WP_011383249.1 or WP_011383250.1.
- H2O + 2-Oxohept-3-ene-1,7-dioate -> 2,4-Dihydroxyhept-2-enedioate in the cytosol. 2-oxo-hept-3-ene-1,7-dioate hydratase (EC 4.2.1.-), encoded by WP_011383245.1.

Terpenoid backbone biosynthesis
- Hydroxymethylglutaryl CoA -> Acetoacetate + Acetyl-CoA in the cytosol. Hydroxymethylglutaryl-CoA lyase (EC 4.1.3.4), encoded by WP_011383116.1.

Photosynthesis
- H+ + NADPH + 0.5 O2 -> H2O + NADP+ in the cytosol. Mehler reaction (EC 1.6.3.2), encoded by WP_011386054.1.

1 2 Propanediol Catabolism
- CoA + NAD+ + Propanal <-> H+ + NADH + Propanoyl-CoA in the cytosol. Methylmalonate-semialdehyde dehydrogenase (propanol) (EC 1.2.1.87), no gene assigned.

Sugar Metabolism
- Maltoheptaose -> Maltooligosyltrehalose in the cytosol. MOTS, no gene assigned.
- H2O + Maltooligosyltrehalose -> Maltopentaose + Trehalose in the cytosol. MOTH, no gene assigned.

Channel-type facilitator
- Nitrite [cytosol] -> Nitrite [extracellular space]. Nitrite transport, extracellular, encoded by WP_011384662.1.

Other
- H+ + Ammonia <-> Ammonium in the cytosol. Ammomnium proton dissociation, spontaneous (no gene).

Biomass and maintenance functions
- ATP + H2O -> ADP + H+ + Phosphate in the cytosol. Nucleoside-triphosphatase (ATP) (EC 3.6.4.9), encoded by WP_011383451.1 or WP_011386784.1.
- ATP + H2O -> ADP + H+ + Phosphate in the cytosol. ATP maintenance requirement (EC 3.6.1.15, 3.6.1.3, 3.6.1.5), spontaneous (no gene).

Nitrite metabolism
- Nitrate + Reduced thioredoxin -> H2O + Nitrite + Oxidized thioredoxin in the cytosol. NTRARz, encoded by WP_011383107.1.

Phenylalanine metabolism
- H2 + O2 + Phenylacetyl-CoA -> 1,2-Dihydroxy-1,2-dihydrophenylacetyl-CoA in the cytosol. Phenylacetyl-CoA oxygenase/reductase, no gene assigned.

Respiration
- ATP + Diphosphate -> ADP + Inorganic triphosphate in the cytosol. Polyphosphate kinase, encoded by WP_043744611.1 or WP_043745365.1.
- ATP + Phosphate -> ADP + Diphosphate in the cytosol. Polyphosphate kinase, encoded by WP_043745365.1.

Putative Transporters
- H+ [extracellular space] + Phenylpropanoate [extracellular space] <-> H+ [cytosol] + Phenylpropanoate [cytosol]. 3-phenylpropionate transport via proton symport, reversible, encoded by WP_011384678.1.

Vitamin B6 metabolism
- O2 + Pyridoxine -> Hydrogen peroxide + Pyridoxal in the cytosol. Pyridoxine oxidase (EC 1.4.3.5), encoded by WP_043743428.1 or WP_043744595.1.

Alternate Carbon source
- H2O + Raffinose -> D-Fructose + Melibiose in the periplasm. Raffinose hydrolase (EC 3.2.1.26), no gene assigned.

Secondary transporters
- H+ [extracellular space] + D-Sorbitol [extracellular space] -> H+ [cytosol] + D-Sorbitol [cytosol]. D sorbitol transport in via proton symport, no gene assigned.

Alanine, aspartate and glutamate metabolism
- Pyruvate + L-Serine <-> L-Alanine + Hydroxypyruvate in the cytosol. Serine-pyruvate aminotransferase (EC 2.6.1.51), encoded by WP_011384845.1.

Oxidoreduction of electron transfer metabolites
- H+ + NADPH + Succinyl-CoA <-> CoA + NADP+ + Succinic semialdehyde in the cytosol. Succinyl-coA reductase (NADPH) (EC 1.2.1.76), encoded by WP_011383730.1.

SUCC transport
- ATP [cytosol] + H2O [cytosol] + Succinate [extracellular space] -> ADP [cytosol] + H+ [cytosol] + Phosphate [cytosol] + Succinate [cytosol]. Succinate transport via ABC system, encoded by WP_011383337.1.

Lipopolysaccharide biosynthesis
- DTDP-L-rhamnose + NADP+ <-> DTDP-4-dehydro-6-deoxy-L-mannose + H+ + NADPH in the cytosol. DTDP-4-dehydrorhamnose reductase (EC 1.1.1.133), encoded by WP_011383883.1.

Cofactor and Prosthetic Group Metabolism
- Hydrogen peroxide + Reduced thioredoxin -> 2 H2O + Oxidized thioredoxin in the cytosol. Hydrogen peroxide reductase (thioredoxin) (EC 1.11.1.16), encoded by (WP_009870125.1 and WP_011385064.1) or (WP_011382456.1 and WP_011385064.1).

ATP-driven transport
- ATP [cytosol] + H2O [cytosol] + L-Threonine [extracellular space] -> ADP [cytosol] + H+ [cytosol] + Phosphate [cytosol] + L-Threonine [cytosol]. L-threonine transport via ABC system, encoded by (WP_011383887.1 and WP_011384082.1 and WP_011384429.1 and WP_011384983.1 and WP_043746703.1) or (WP_011384207.1 and WP_011385249.1 and WP_043743999.1 and WP_043744399.1 and WP_083763604.1).

Aminosugar metabolism
- H2O + UDP-N-acetyl-D-glucosamine -> N-Acetyl-D-mannosamine + H+ + UDP in the cytosol. UDP-N-acetyl-D-glucosamine 2-epimerase (Hydrolysis) (EC 5.1.3.7), encoded by WP_011382526.1.